Organism: Medicago truncatula
Source: MapMan bin assignment (PLAZA 5.0)

Genes assigned to this bin (2):
- Medtr5g076930
- Medtr5g076940

MapMan bin: Cell wall organisation > hemicellulose > xyloglucan > modification and degradation > xyloglucan O-acetyltransferase (AXY9)
Identifier: 21.2.1.2.1
Parent bin: Cell wall organisation > hemicellulose > xyloglucan > modification and degradation
